# Methane metabolism - Saccharomycodes ludwigii
KEGG pathway slud00680
Organism: Saccharomycodes ludwigii (Eukaryotes > Fungi > Ascomycetes > Saccharomycetes)
Projected from a reference pathway through KEGG orthologs, so not all of it need apply to this organism.
Class: Metabolism > Energy metabolism

Serine biosynthesis, glycerate-3P => serine (module M00020, complete in this genome):
1) 3-Phospho-D-glycerate => 3-Phosphonooxypyruvate. 3-Phospho-D-glycerate + NAD+ <=> 3-Phosphonooxypyruvate + NADH + H+ (R01513, EC 1.1.1.95). Catalysed by D-3-phosphoglycerate dehydrogenase / 2-oxoglutarate reductase: SCDLUD_000300.
2) 3-Phosphonooxypyruvate => O-Phospho-L-serine. O-Phospho-L-serine + 2-Oxoglutarate <=> 3-Phosphonooxypyruvate + L-Glutamate (R04173, EC 2.6.1.52). Catalysed by phosphoserine aminotransferase: SCDLUD_000882.
3) O-Phospho-L-serine => L-Serine. O-Phospho-L-serine + H2O <=> L-Serine + Orthophosphate (R00582, EC 3.1.3.3). Catalysed by phosphoserine phosphatase: SCDLUD_004461.

Formaldehyde assimilation, xylulose monophosphate pathway (module M00344, partly present):
1) Formaldehyde => Glycerone. Reaction R01440. No gene is listed for this step.
2) Glycerone => Glycerone phosphate. ATP + Glycerone <=> ADP + Glycerone phosphate (R01011, EC 2.7.1.29). Catalysed by triose/dihydroxyacetone kinase / FAD-AMP lyase (cyclizing): SCDLUD_004340.
3) Glycerone phosphate <=> D-Fructose 1,6-bisphosphate. D-Fructose 1,6-bisphosphate <=> Glycerone phosphate + D-Glyceraldehyde 3-phosphate (R01068, EC 4.1.2.13). Catalysed by fructose-bisphosphate aldolase, class II: SCDLUD_004171.
4) D-Fructose 1,6-bisphosphate => D-Fructose 6-phosphate. D-Fructose 1,6-bisphosphate + H2O <=> D-Fructose 6-phosphate + Orthophosphate (R00762, EC 3.1.3.11). Catalysed by fructose-1,6-bisphosphatase I: SCDLUD_004226.

Further reactions:
* Glycine => L-Serine. 5,10-Methylenetetrahydrofolate + Glycine + H2O <=> Tetrahydrofolate + L-Serine (R00945, EC 2.1.2.1). Catalysed by glycine hydroxymethyltransferase: SCDLUD_000614, SCDLUD_003579.
* L-Serine => Hydroxypyruvate. L-Serine + Glyoxylate <=> Hydroxypyruvate + Glycine (R00588, EC 2.6.1.45). Catalysed by alanine-glyoxylate transaminase / serine-glyoxylate transaminase / serine-pyruvate transaminase: SCDLUD_000613.
* 2-Phospho-D-glycerate <=> Phosphoenolpyruvate. 2-Phospho-D-glycerate <=> Phosphoenolpyruvate + H2O (R00658, EC 4.2.1.11). Catalysed by enolase 1/2/3: SCDLUD_004756.
* Acetate <=> Acetyl-CoA. ATP + Acetate + CoA <=> AMP + Diphosphate + Acetyl-CoA (R00235, EC 6.2.1.1). Catalysed by acetyl-CoA synthetase: SCDLUD_001809, SCDLUD_004948.
* D-Fructose 6-phosphate => D-Fructose 1,6-bisphosphate. ATP + D-Fructose 6-phosphate <=> ADP + D-Fructose 1,6-bisphosphate (R00756, EC 2.7.1.11). Catalysed by 6-phosphofructokinase 1: SCDLUD_001201, SCDLUD_004547.
* L-Serine => 5,10-Methylenetetrahydromethanopterin. L-Serine + 5,6,7,8-Tetrahydromethanopterin <=> 5,10-Methylenetetrahydromethanopterin + Glycine + H2O (R09099, EC 2.1.2.1). Catalysed by glycine hydroxymethyltransferase: SCDLUD_000614, SCDLUD_003579.
* 2-Phospho-D-glycerate <=> 3-Phospho-D-glycerate (R01518, EC 5.4.2.11). Catalysed by 2,3-bisphosphoglycerate-dependent phosphoglycerate mutase: SCDLUD_004769, SCDLUD_005143.
* S-(Hydroxymethyl)glutathione => S-Formylglutathione. S-(Hydroxymethyl)glutathione + NAD+ <=> S-Formylglutathione + NADH + H+ (R06983, EC 1.1.1.284). Catalysed by S-(hydroxymethyl)glutathione dehydrogenase / alcohol dehydrogenase: SCDLUD_000227.
* S-Formylglutathione => Formate. S-Formylglutathione + H2O <=> Formate + Glutathione (R00527, EC 3.1.2.12). Catalysed by S-formylglutathione hydrolase: SCDLUD_003546.

Modules complete in this genome:
* Serine biosynthesis, glycerate-3P => serine (M00020)
